Nfil3
Organism: Mus musculus (translated from human by orthology)
Evidence: text mining, prediction, high-throughput screens or automatic expansion of pathway diagrams; not curated as such by hand
Identifier: O08750
Protein name: Nuclear factor interleukin-3-regulated protein

Text-mined or predicted regulation:
- E2f4 (Transcription factor E2F4) regulates transcription of Nfil3 [HTRIdb, PAZAR, DoRothEA confidence D; PMID 17531812]
- Transcription factors without a cited paper, each regulates transcription of Nfil3: Atf4, Irf9, Sox13, Zhx2 [ReMap, DoRothEA confidence D]; Cebpa [PAZAR, ReMap, DoRothEA confidence B]; Cebpb, Ep300, Rad21 [ENCODE-proximal]; Cebpd [ARACNe-GTEx, JASPAR, ReMap, DoRothEA confidence B]; Cebpg [JASPAR, ReMap, DoRothEA confidence C]; Ctcf [ENCODE-proximal, PAZAR, DoRothEA confidence D]; Egr1, Esr1, Fos, Foxa1, Gata2, Gata3, Hnf4a, Runx1, Stat1 [PAZAR, DoRothEA confidence D]